L-kynurenine degradation in Pyrenophora seminiperda CCB06

Class: Amino-acid degradation. Proteins placed by automatic annotation (unreviewed entries).

Sub-pathway: L-alanine and anthranilate from L-kynurenine
Step 1 of 1: kynureninase (EC 3.7.1.3). Genes: BNA5 (GMOD_00006590, A0A3M7MAC4)
  L-kynurenine + H2O = anthranilate + L-alanine + H(+) [RHEA:16813]
  3-hydroxy-L-kynurenine + H2O = 3-hydroxyanthranilate + L-alanine + H(+) [RHEA:25143]
Step 1 of 1: kynureninase (EC 3.7.1.3). Genes: BNA5 (GMOD_00006387, A0A3M7M4Y0)
  3-hydroxy-L-kynurenine + H2O = 3-hydroxyanthranilate + L-alanine + H(+) [RHEA:25143]
  L-kynurenine + H2O = anthranilate + L-alanine + H(+) [RHEA:16813]
